EMBL GEMs Deinococcus radiodurans R1: Nucleotide Salvage Pathway
Organism: Deinococcus radiodurans R1
112 reactions and 66 genes.
The model file names no subsystems; reactions are grouped by the subsystem or pathway that their identifiers have in BiGG, VMH, KEGG or MetaCyc, so a group may be only a fragment of its pathway.

- 2',3'-Cyclic UMP + H2O -> 3'-UMP + H+ in the periplasm. 2',3'-cyclic-nucleotide phosphodiesterase (UMP) (periplasm) (EC 3.1.4.16), encoded by NP_295459.1.
- 3'-UMP + H2O -> Phosphate + Uridine in the periplasm. 3'-nucleotidase (UMP) (periplasm) (EC 3.1.3.6), encoded by NP_295459.1.
- 2',3'-Cyclic CMP + H2O -> 3'-cmp + H+ in the periplasm. 2',3'-cyclic-nucleotide phosphodiesterase (CMP) (periplasm) (EC 3.1.4.16), encoded by NP_295459.1.
- 3'-cmp + H2O -> Cytidine + Phosphate in the periplasm. 3'-nucleotidase (CMP) (periplasm) (EC 3.1.3.6), encoded by NP_295459.1.
- 2',3'-Cyclic AMP + H2O -> 3'-AMP + H+ in the periplasm. 2',3'-cyclic-nucleotide phosphodiesterase (AMP) (periplasm) (EC 3.1.4.16), encoded by NP_295459.1.
- 3'-AMP + H2O -> Adenosine + Phosphate in the periplasm. 3'-nucleotidase (AMP) (periplasm) (EC 3.1.3.6), encoded by NP_295459.1.
- 2',3'-Cyclic GMP + H2O -> 3'-GMP + H+ in the periplasm. 2',3'-cyclic-nucleotide phosphodiesterase (GMP) (periplasm) (EC 3.1.4.16), encoded by NP_295459.1.
- 3'-GMP + H2O -> Guanosine + Phosphate in the periplasm. 3'-nucleotidase (GMP) (periplasm) (EC 3.1.3.6), encoded by NP_295459.1.
- AMP + ATP <-> 2 ADP in the cytosol. Adenylate kinase (EC 2.7.4.3), encoded by NP_295840.1 or NP_295994.1.
- AMP + GTP <-> ADP + GDP in the cytosol. Adentylate kinase (GTP) (EC 2.7.4.4), encoded by NP_295840.1.
- ATP -> CAMP + Diphosphate in the cytosol. Adenylate cyclase (EC 4.6.1.1), no gene assigned.
- CAMP + H2O -> AMP + H+ in the cytosol. 3',5'-cyclic-nucleotide phosphodiesterase (EC 3.1.4.53), encoded by NP_296212.1.
- ADPribose + H2O -> AMP + 2 H+ + Alpha-D-Ribose 5-phosphate in the cytosol. ADPribose diphosphatase (EC 3.6.1.13), encoded by NP_293730.1 or NP_293916.1 or NP_294507.1 or NP_294731.1 or NP_295926.1.
- 2 ATP + H+ -> P1,P4-Bis(5'-adenosyl) tetraphosphate + Diphosphate in the cytosol. Ap4A synthetase (EC 2.7.7), encoded by NP_294095.1.
- P1,P4-Bis(5'-adenosyl) tetraphosphate + H2O -> 2 ADP + 2 H+ in the cytosol. Ap4A hydrolase (EC 3.6.1.41), encoded by NP_295971.1.
- ATP + H+ + H2O -> ITP + Ammonium in the cytosol. ATP amine hydrolysis (spontaneous) (EC 3.5.4.18), spontaneous (no gene).
- AMP + ITP <-> ADP + IDP in the cytosol. Adentylate kinase (ITP), encoded by NP_295840.1.
- H2O + ITP -> H+ + IMP + Diphosphate in the cytosol. Nucleoside triphosphate pyrophosphorylase (itp) (EC 3.6.1.8), encoded by NP_293903.1 or NP_294907.1.
- Cytosine + H+ + H2O -> Ammonium + Uracil in the cytosol. Cytosine deaminase (EC 3.5.4.1), encoded by NP_294931.1.
- Deoxyuridine + Phosphate <-> 2-Deoxy-D-ribose 1-phosphate + Uracil in the cytosol. Deoxyuridine phosphorylase (EC 2.4.2.4), encoded by NP_294166.1 or NP_295889.1.
- Deoxyadenosine + Phosphate <-> 2-Deoxy-D-ribose 1-phosphate + Adenine in the cytosol. Purine-nucleoside phosphorylase (Deoxyadenosine) (EC 2.4.2.1), encoded by NP_295889.1.
- Deoxyguanosine + Phosphate <-> 2-Deoxy-D-ribose 1-phosphate + Guanine in the cytosol. Purine-nucleoside phosphorylase (Deoxyguanosine) (EC 2.4.2.4), encoded by NP_295889.1.
- Deoxyinosine + Phosphate <-> 2-Deoxy-D-ribose 1-phosphate + Hypoxanthine in the cytosol. Purine-nucleoside phosphorylase (Deoxyinosine) (EC 2.4.2.4), encoded by NP_295889.1.
- Phosphate + Thymidine <-> 2-Deoxy-D-ribose 1-phosphate + Thymine in the cytosol. Thymidine phosphorylase (EC 2.4.2.4), encoded by NP_294166.1.
- H2O + Hypoxanthine + Nicotinamide adenine dinucleotide -> H+ + Nicotinamide adenine dinucleotide - reduced + Xanthine in the cytosol. Hypoxanthine dehydrogenase (EC 1.17.1.4), encoded by NP_285453.1 or (NP_285502.1 and NP_296359.1).
- Phosphate + Xanthosine <-> Alpha-D-Ribose 1-phosphate + Xanthine in the cytosol. Purine-nucleoside phosphorylase (Xanthosine) (EC 2.4.2.1), encoded by NP_295889.1.
- Adenosine + Phosphate <-> Adenine + Alpha-D-Ribose 1-phosphate in the cytosol. Purine-nucleoside phosphorylase (Adenosine) (EC 2.4.2.1), encoded by NP_295889.1.
- Adenine + H+ + H2O -> Hypoxanthine + Ammonium in the cytosol. Adenine deaminase (EC 3.5.4.2), encoded by NP_285593.1.
- Hypoxanthine + 5-Phospho-alpha-D-ribose 1-diphosphate -> IMP + Diphosphate in the cytosol. Hypoxanthine phosphoribosyltransferase (Hypoxanthine) (EC 2.4.2.8), encoded by NP_295099.1.
- Inosine + Phosphate <-> Hypoxanthine + Alpha-D-Ribose 1-phosphate in the cytosol. Purine-nucleoside phosphorylase (Inosine) (EC 2.4.2.15), encoded by NP_295889.1.
- Guanosine + Phosphate <-> Guanine + Alpha-D-Ribose 1-phosphate in the cytosol. Purine-nucleoside phosphorylase (Guanosine) (EC 2.4.2.15), encoded by NP_295889.1.
- Guanine + H+ + H2O -> Ammonium + Xanthine in the cytosol. Guanine deaminase (EC 3.5.4.3), encoded by NP_285504.1.
- H2O + Nicotinamide adenine dinucleotide + Xanthine -> H+ + Nicotinamide adenine dinucleotide - reduced + Urate in the cytosol. Xanthine dehydrogenase (EC 1.17.1.4), encoded by NP_285453.1 or (NP_285502.1 and NP_296359.1).
- 5-Phospho-alpha-D-ribose 1-diphosphate + Xanthine -> Diphosphate + Xanthosine 5'-phosphate in the cytosol. Xanthine phosphoribosyltransferase (EC 2.4.2.8), encoded by NP_295340.1.
- H2O + Xanthosine 5'-phosphate -> Phosphate + Xanthosine in the cytosol. 5'-nucleotidase (XMP) (EC 3.1.3.5), encoded by NP_295459.1.
- Guanine + 5-Phospho-alpha-D-ribose 1-diphosphate -> GMP + Diphosphate in the cytosol. Guanine phosphoribosyltransferase (EC 2.4.2.8), encoded by NP_294602.1 or NP_295099.1.
- ATP + GMP <-> ADP + GDP in the cytosol. Guanylate kinase (GMP:ATP) (EC 2.7.4.8), encoded by NP_296010.1.
- GMP + H2O -> Guanosine + Phosphate in the cytosol. 5'-nucleotidase (GMP) (EC 3.1.3.5), encoded by NP_295459.1.
- Phosphate + Uridine <-> Alpha-D-Ribose 1-phosphate + Uracil in the cytosol. Pyrimidine-nucleoside phosphorylase (uracil) (EC 2.4.2.3), encoded by NP_294166.1.
- 5-Phospho-alpha-D-ribose 1-diphosphate + Uracil -> Diphosphate + UMP in the cytosol. Uracil phosphoribosyltransferase (EC 2.4.2.9), encoded by NP_294834.1 or NP_295286.1.
- H2O + UMP -> Phosphate + Uridine in the cytosol. 5'-nucleotidase (UMP) (EC 3.1.3.5), encoded by NP_294137.1 or NP_295459.1.
- ATP + Uridine -> ADP + H+ + UMP in the cytosol. Uridine kinase  ATPUridine (EC 2.7.1.48), encoded by NP_293883.1.
- ATP + UMP <-> ADP + UDP in the cytosol. UMP kinase (EC 2.7.4.4), encoded by NP_295234.1 or NP_296263.1.
- GTP + Uridine -> GDP + H+ + UMP in the cytosol. Uridine kinase (GTP:Uridine) (EC 2.7.1.48), encoded by NP_293883.1.
- Adenine + 5-Phospho-alpha-D-ribose 1-diphosphate -> AMP + Diphosphate in the cytosol. Adenine phosphoribosyltransferase (EC 2.4.2.8), encoded by NP_294602.1.
- ATP + CMP <-> ADP + CDP in the cytosol. Cytidylate kinase (CMP) (EC 2.7.4.25), encoded by NP_296263.1.
- ATP + CDP <-> ADP + CTP in the cytosol. Nucleoside-diphosphate kinase (ATP:CDP) (EC 2.7.4.6), encoded by NP_296219.1.
- CTP + H2O -> CMP + H+ + Diphosphate in the cytosol. Nucleoside triphosphate pyrophosphorylase (ctp) (EC 3.6.1.8), encoded by NP_293984.1 or NP_293997.1 or NP_294907.1.
- CDP + H+ + Phosphoenolpyruvate -> CTP + Pyruvate in the cytosol. Pyruvate kinase(4) (EC 2.7.1.40), encoded by NP_296354.1.
- CDP + Reduced thioredoxin -> DCDP + H2O + Oxidized thioredoxin in the cytosol. Ribonucleoside-diphosphate reductase (CDP) (EC 1.17.4.1), encoded by NP_294068.1 or NP_294668.1 or NP_296095.1 or (NP_051639.1 and NP_051640.1 and NP_051641.1).
- ATP + DCMP <-> ADP + DCDP in the cytosol. Cytidylate kinase (dCMP) (EC 2.7.4.25), encoded by NP_296263.1.
- ATP + DCDP <-> ADP + DCTP in the cytosol. Nucleoside-diphosphate kinase (ATP:dCDP) (EC 2.7.4.6), encoded by NP_296219.1.
- DCTP + H+ + H2O -> DUTP + Ammonium in the cytosol. DCTP deaminase (EC 3.5.4.13), no gene assigned.
- ATP + DUDP <-> ADP + DUTP in the cytosol. Nucleoside-diphosphate kinase (ATP:dUDP) (EC 2.7.4.6), encoded by NP_296219.1.
- DCTP + H2O -> DCMP + H+ + Diphosphate in the cytosol. Nucleoside triphosphate pyrophosphorylase (dctp) (EC 3.6.1.65), encoded by NP_293984.1 or NP_293997.1 or NP_294907.1.
- DCMP + H2O -> Deoxycytidine + Phosphate in the cytosol. 5'-nucleotidase (dCMP) (EC 3.1.3.89), encoded by NP_295459.1.
- Deoxycytidine + H+ + H2O -> Deoxyuridine + Ammonium in the cytosol. Deoxycytidine deaminase (EC 3.5.4.5), encoded by NP_295900.1.
- ATP + Deoxyuridine -> ADP + DUMP + H+ in the cytosol. Deoxyuridine kinase (ATP:Deoxyuridine) (EC 2.7.1.21), encoded by NP_295707.1.
- DUMP + H2O -> Deoxyuridine + Phosphate in the cytosol. 5'-nucleotidase (dUMP) (EC 3.1.3.89), encoded by NP_294137.1 or NP_295459.1.
- DUMP + 5,10-Methylenetetrahydrofolate -> 7,8-Dihydrofolate + DTMP in the cytosol. Thymidylate synthase (EC 2.1.1.45), encoded by NP_295913.1 or NP_296349.2.
- ATP + DTMP <-> ADP + DTDP in the cytosol. DTMP kinase (EC 2.7.4.9), encoded by NP_293837.1.
- ATP + DTDP <-> ADP + DTTP in the cytosol. Nucleoside-diphosphate kinase (ATP:dTDP) (EC 2.7.4.6), encoded by NP_296219.1.
- DTTP + H2O -> DTMP + H+ + Diphosphate in the cytosol. Nucleoside triphosphate pyrophosphorylase (dttp) (EC 3.6.1.19), encoded by NP_294907.1.
- DTMP + H2O -> Phosphate + Thymidine in the cytosol. 5'-nucleotidase (dTMP) (EC 3.1.3.89), encoded by NP_294137.1 or NP_295459.1.
- ATP + Thymidine -> ADP + DTMP + H+ in the cytosol. Thymidine kinase (ATP:thymidine) (EC 2.7.1.21), encoded by NP_295707.1.
- ATP + DUMP <-> ADP + DUDP in the cytosol. Uridylate kinase (dUMP) (EC 2.7.4.9), encoded by NP_295234.1.
- 2 GTP -> 2 Diphosphate + Cyclic diguanosine monophosphate in the cytosol. Diguanylate cyclase, encoded by NP_051569.1 or NP_051575.1 or NP_051584.1 or NP_051626.1 or NP_293990.1 or NP_294189.1 or NP_294328.1 or NP_294814.1 or NP_294899.1 or NP_296218.1 or NP_296368.1.
- GTP + 2 H2O -> GMP + 2 H+ + 2 Phosphate in the cytosol. GTP diphosphohydrolase (EC 3.6.1.5), encoded by NP_295561.1.
- GTP + H+ + H2O -> Ammonium + XTP in the cytosol. GTP amine hydrolysis (spontaneous), spontaneous (no gene).
- H2O + XTP -> H+ + Diphosphate + Xanthosine 5'-phosphate in the cytosol. Nucleoside triphosphate pyrophosphorylase (xtp) (EC 3.6.1.66), encoded by NP_293903.1.
- ATP + Inosine -> ADP + H+ + IMP in the cytosol. Insosine kinase (EC 2.7.1.73), no gene assigned.
- H2O + 5-Phosphoguanylyl(3->5)guanosine -> 2 GMP + H+ in the cytosol. Linear diguanylate phosphodiesterase, no gene assigned.
- ATP + GDP <-> ADP + GTP in the cytosol. Nucleoside-diphosphate kinase (ATP:GDP) (EC 2.7.4.6), encoded by NP_296219.1.
- ATP + UDP <-> ADP + UTP in the cytosol. Nucleoside-diphosphate kinase (ATP:UDP) (EC 2.7.4.6), encoded by NP_296219.1.
- H2O + UTP -> H+ + Diphosphate + UMP in the cytosol. Nucleoside triphosphate pyrophosphorylase (utp) (EC 3.6.1.8), encoded by NP_294907.1.
- ATP + H+ + Nicotinate D-ribonucleotide <-> Deamino-NAD+ + Diphosphate in the cytosol. Nicotinate-nucleotide adenylyltransferase (EC 2.7.7.18), encoded by NP_296148.1.
- H2O + Xanthosine 5'-phosphate -> Phosphate + Xanthosine in the periplasm. 5'-nucleotidase (XMP) (EC 3.1.3.5), encoded by NP_294228.1.
- H2O + IMP -> Inosine + Phosphate in the periplasm. 5'-nucleotidase (IMP) (EC 3.1.3.5), encoded by NP_294228.1.
- H2O + UMP -> Phosphate + Uridine in the periplasm. 5'-nucleotidase (UMP) (EC 3.1.3.5), encoded by NP_294228.1.
- DCMP + H2O -> Deoxycytidine + Phosphate in the periplasm. 5'-nucleotidase (dCMP) (EC 3.1.3.89), encoded by NP_294228.1.
- CMP + H2O -> Cytidine + Phosphate in the cytosol. 5'-nucleotidase (CMP) (EC 3.1.3.91), encoded by NP_295459.1.
- Cytidine + H+ + H2O -> Ammonium + Uridine in the cytosol. Cytidine deaminase (EC 3.5.4.5), encoded by NP_295900.1.
- ATP + Cytidine -> ADP + CMP + H+ in the cytosol. ATP:cytidine 5'-phosphotransferase (EC 2.7.1.48), encoded by NP_293883.1.
- Cytidine + GTP -> CMP + GDP + H+ in the cytosol. Cytidine kinase (GTP) (EC 2.7.1.48), encoded by NP_293883.1.
- CMP + H2O -> Cytidine + Phosphate in the periplasm. 5'-nucleotidase (CMP) (EC 3.1.3.91), encoded by NP_294228.1.
- DTMP + H2O -> Phosphate + Thymidine in the periplasm. 5'-nucleotidase (dTMP) (EC 3.1.3.89), encoded by NP_294228.1.
- DAMP + H2O -> Deoxyadenosine + Phosphate in the periplasm. 5'-nucleotidase (dAMP) (EC 3.1.3.89), encoded by NP_294228.1.
- AMP + H2O -> Adenosine + Phosphate in the cytosol. 5'-nucleotidase (AMP) (EC 3.1.3.5), encoded by NP_295459.1.
- Adenosine + ATP -> ADP + AMP + H+ in the cytosol. Adenosine kinase (EC 2.7.1.74), encoded by NP_294021.1 or NP_295840.1.
- AMP + H2O -> Adenosine + Phosphate in the periplasm. 5'-nucleotidase (AMP) (EC 3.1.3.5), encoded by NP_294228.1.
- DGMP + H2O -> Deoxyguanosine + Phosphate in the periplasm. 5'-nucleotidase (dGMP) (EC 3.1.3.89), encoded by NP_294228.1.
- GMP + H2O -> Guanosine + Phosphate in the periplasm. 5'-nucleotidase (GMP) (EC 3.1.3.5), encoded by NP_294228.1.
- GTP + H2O -> GMP + H+ + Diphosphate in the cytosol. Nucleoside triphosphate pyrophosphorylase (gtp) (EC 3.6.1.8), encoded by NP_293984.1 or NP_294699.1 or NP_294749.1 or NP_294907.1.
- ATP + H2O -> AMP + H+ + Diphosphate in the cytosol. Nucleoside triphosphate pyrophosphorylase (atp) (EC 3.6.1.8), encoded by NP_294907.1.
- GTP + H2O -> Guanosine + Inorganic triphosphate in the cytosol. Nucleoside triphosphate tripolyhydrolase, encoded by NP_295531.1.
- H+ + Phosphoenolpyruvate + UDP -> Pyruvate + UTP in the cytosol. Pyruvate kinase(2) (EC 2.7.1.40), encoded by NP_296354.1.
- GDP + H+ + Phosphoenolpyruvate -> GTP + Pyruvate in the cytosol. Pyruvate kinase(3) (EC 2.7.1.40), encoded by NP_296354.1.
- ADP + Reduced thioredoxin -> DADP + H2O + Oxidized thioredoxin in the cytosol. Ribonucleoside-diphosphate reductase (ADP) (EC 1.17.4.1), encoded by NP_294068.1 or NP_294668.1 or NP_296095.1 or (NP_051639.1 and NP_051640.1 and NP_051641.1).
- ATP + DAMP <-> ADP + DADP in the cytosol. Deoxyadenylate kinase (EC 2.7.4.3), encoded by NP_294915.1 or NP_295840.1.
- ATP + DADP <-> ADP + DATP in the cytosol. Nucleoside-diphosphate kinase (ATP:dADP) (EC 2.7.4.6), encoded by NP_296219.1.
- DATP + H+ + H2O -> DITP + Ammonium in the cytosol. DATP amine hydrolysis (spontaneous), spontaneous (no gene).
- DITP + H2O -> DIMP + H+ + Diphosphate in the cytosol. Nucleoside triphosphate pyrophosphorylase (ditp) (EC 3.6.1.66), encoded by NP_293903.1 or NP_294907.1.
- DIMP + H2O -> Deoxyinosine + Phosphate in the cytosol. 5'-nucleotidase (dIMP), no gene assigned.
- DATP + H2O -> DAMP + H+ + Diphosphate in the cytosol. Nucleoside triphosphate pyrophosphorylase (datp) (EC 3.6.1.19), encoded by NP_294907.1.
- DAMP + H2O -> Deoxyadenosine + Phosphate in the cytosol. 5'-nucleotidase (dAMP) (EC 3.1.3.89), encoded by NP_295459.1.
- GDP + Reduced thioredoxin -> DGDP + H2O + Oxidized thioredoxin in the cytosol. Ribonucleoside-diphosphate reductase (GDP) (EC 1.17.4.1), encoded by NP_294068.1 or NP_294668.1 or NP_296095.1 or (NP_051639.1 and NP_051640.1 and NP_051641.1).
- ATP + DGMP <-> ADP + DGDP in the cytosol. Deoxyguanylate kinase (dGMP:ATP) (EC 2.7.4.8), encoded by NP_296010.1.
- ATP + DGDP <-> ADP + DGTP in the cytosol. Nucleoside-diphosphate kinase (ATP:dGDP) (EC 2.7.4.6), encoded by NP_296219.1.
- DGTP + H2O -> DGMP + H+ + Diphosphate in the cytosol. Nucleoside triphosphate pyrophosphorylase (dgtp) (EC 3.6.1.19), encoded by NP_293984.1 or NP_294699.1 or NP_294749.1 or NP_294907.1.
- DGMP + H2O -> Deoxyguanosine + Phosphate in the cytosol. 5'-nucleotidase (dGMP) (EC 3.1.3.89), encoded by NP_295459.1.
- DGTP + H2O -> Deoxyguanosine + Inorganic triphosphate in the cytosol. Nucleoside triphosphate tripolyhydrolase (EC 3.1.5.1), encoded by NP_294730.1 or NP_295531.1.
- Reduced thioredoxin + UDP -> DUDP + H2O + Oxidized thioredoxin in the cytosol. Ribonucleoside-diphosphate reductase (UDP) (EC 1.17.4.1), encoded by NP_294068.1 or NP_294668.1 or NP_296095.1 or (NP_051639.1 and NP_051640.1 and NP_051641.1).